Lysine metabolism in Paenibacillus barengoltzii G22
Subsystem of AGORA2 Paenibacillus barengoltzii G22, a genome-scale metabolic model of Paenibacillus barengoltzii G22, version 2.01. It holds 9 reactions and 11 genes.
Reactions are grouped by the subsystem they have in other AGORA2 strains.

1. 4-hydroxy-tetrahydrodipicolinate synthase
   L-Aspartate 4-semialdehyde + Pyruvate ⇌ 4-hydroxy-tetrahydrodipicolinate + H2O + H+  (cytoplasm)
   Genes: 1235795.3.1744.peg or 1235795.3.1848.peg

2. 4-hydroxy-tetrahydrodipicolinate reductase
   4-hydroxy-tetrahydrodipicolinate + H+ + NADH ⇌ H2O + NAD+ + 2,3,4,5-Tetrahydrodipicolinate  (cytoplasm)
   Genes: 1235795.3.1257.peg

3. L,L-diaminopimelate aminotransferase, EC 2.6.1.83
   LL-2,6-Diaminoheptanedioate + 2-Oxoglutarate ⇌ L-glutamate + H2O + H+ + 2,3,4,5-Tetrahydrodipicolinate  (cytoplasm)
   Genes: 1235795.3.3546.peg
   MetaNetX MNXR33992

4. succinyldiaminopimelate transaminase, EC 2.6.1.17
   2-Oxoglutarate + N-Succinyl-LL-2,6-diaminoheptanedioate ⇌ L-glutamate + N-Succinyl-2-L-amino-6-oxoheptanedioate  (cytoplasm)
   Genes: 1235795.3.921_9.peg
   MetaNetX MNXR32377

5. Lysine biosynthesis AAA pathway 2/AcetylCoA to Lysine
   N2-Acetyl-L-aminoadipyl-delta-phosphate + NADPH → N2-Acetyl-L-aminoadipate semialdehyde + NADP+ + phosphate  (cytoplasm)
   Genes: g.31355.CDS.1773
   MetaNetX MNXR22677

6. N-acetyl-L,L-diaminopimelate deacetylase, EC 3.5.1.47
   H2O + N6-Acetyl-LL-2,6-diaminoheptanedioate ⇌ LL-2,6-Diaminoheptanedioate + Acetate  (cytoplasm)
   Genes: 1235795.3.1010_17.peg
   MetaNetX MNXR6536

7. diaminopimelate epimerase, EC 5.1.1.7
   LL-2,6-Diaminoheptanedioate ⇌ meso-2,6-Diaminoheptanedioate  (cytoplasm)
   Genes: 1235795.3.3265.peg
   MetaNetX MNXR1432

8. Lysine 2,3-aminomutase (EC 5.4.3.2)
   L-lysine ⇌ (3S)-3,6-Diaminohexanoate  (cytoplasm)
   Genes: g.31355.CDS.2514
   MetaNetX MNXR3345

9. lysine decarboxylase, EC 4.1.1.18
   H+ + L-lysine → 1,5-Diaminopentane + CO2  (cytoplasm)
   Genes: g.31355.CDS.590 or g.31355.CDS.4296
   MetaNetX MNXR3346